# Mannose type O-glycan biosynthesis - Xylanimonas allomyrinae
KEGG pathway xyl00515
Organism: Xylanimonas allomyrinae (Prokaryotes > Bacteria > Actinomycetota > Xylanimonas)
The steps and any description are KEGG's general ones. This genome's genes are matched to them by orthology.
Only part of this genome's gene assignments is listed here.
Class: Metabolism > Glycan biosynthesis and metabolism

Biosynthesis of mammalian O-mannosyl glycans is initiated by the transfer of mannose from mannose-P-Dol to serine or threonine residue, followed by extensions with N-acetylglucosamine (GlcNAc) and galactose (Gal) to generate core M1, M2 and M3 glycans. Core M1 and M2 glycans can then be further attached by fucose residues, sialic acid terminals and sulfatded glucuroinc acid terminals. Core M3 glycan is involved in the synthesis of alpha-dystroglycan, a heavily glycosylated protein found in muscle and brain tissues. Core M3 glycan contains a tandem repeat of ribitol 5-phosphate (Rbo5P) and -alpha3-GlcA-beta3-Xyl- repeating structures. Defects of genes encoding core glycans and modified core M3 glycans are associated with various congenital diseases, such as muscular dystrophies caused by reduced O-mannosylation of alpha-dystroglycan in skeletal muscles.

## Reactions
Dolichyl phosphate D-mannose + [Protein]-L-serine => (Man)1 (Ser/Thr)1. Dolichyl phosphate D-mannose + [Protein]-L-serine <=> Dolichyl phosphate + G13027 (R07620, EC 2.4.1.109). Catalysed by dolichyl-phosphate-mannose-protein mannosyltransferase: ET495_17120.
